# Histidine metabolism - Victivallales bacterium CCUG 44730
KEGG pathway vbc00340
Organism: Victivallales bacterium CCUG 44730 (Prokaryotes > Bacteria > Lentisphaerota > unclassified Victivallales)
Projected from a reference pathway through KEGG orthologs, so not all of it need apply to this organism.
Class: Metabolism > Amino acid metabolism

## Histidine biosynthesis, PRPP => histidine (module M00026, complete in this genome)
Step 1: 5-Phospho-alpha-D-ribose 1-diphosphate <=> 1-(5-Phospho-D-ribosyl)-ATP. 1-(5-Phospho-D-ribosyl)-ATP + Diphosphate <=> ATP + 5-Phospho-alpha-D-ribose 1-diphosphate (R01071, EC 2.4.2.17). Catalysed by ATP phosphoribosyltransferase: C5Q97_06045.
Step 2: 1-(5-Phospho-D-ribosyl)-ATP => Phosphoribosyl-AMP. 1-(5-Phospho-D-ribosyl)-ATP + H2O <=> Phosphoribosyl-AMP + Diphosphate (R04035, EC 3.6.1.31). Catalysed by phosphoribosyl-ATP pyrophosphohydrolase: C5Q97_06050.
Step 3: Phosphoribosyl-AMP => 5-(5-Phospho-D-ribosylaminoformimino)-1-(5-phosphoribosyl)-imidazole-4-carboxamide. Phosphoribosyl-AMP + H2O <=> 5-(5-Phospho-D-ribosylaminoformimino)-1-(5-phosphoribosyl)-imidazole-4-carboxamide (R04037, EC 3.5.4.19). Catalysed by phosphoribosyl-AMP cyclohydrolase: C5Q97_06585.
Step 4: 5-(5-Phospho-D-ribosylaminoformimino)-1-(5-phosphoribosyl)-imidazole-4-carboxamide <=> N-(5'-Phospho-D-1'-ribulosylformimino)-5-amino-1-(5''-phospho-D-ribosyl)-4-imidazolecarboxamide (R04640, EC 5.3.1.16). Catalysed by phosphoribosylformimino-5-aminoimidazole carboxamide ribotide isomerase: hisA (C5Q97_09810).
Step 5: N-(5'-Phospho-D-1'-ribulosylformimino)-5-amino-1-(5''-phospho-D-ribosyl)-4-imidazolecarboxamide => D-erythro-1-(Imidazol-4-yl)glycerol 3-phosphate. N-(5'-Phospho-D-1'-ribulosylformimino)-5-amino-1-(5''-phospho-D-ribosyl)-4-imidazolecarboxamide + L-Glutamine <=> D-erythro-1-(Imidazol-4-yl)glycerol 3-phosphate + 1-(5'-Phosphoribosyl)-5-amino-4-imidazolecarboxamide + L-Glutamate (R04558, EC 4.3.2.10). Catalysed by imidazole glycerol-phosphate synthase subunit HisF: C5Q97_02610, C5Q97_10530; imidazole glycerol-phosphate synthase subunit HisH: hisH (C5Q97_17245).
Step 6: D-erythro-1-(Imidazol-4-yl)glycerol 3-phosphate => 3-(Imidazol-4-yl)-2-oxopropyl phosphate. D-erythro-1-(Imidazol-4-yl)glycerol 3-phosphate <=> 3-(Imidazol-4-yl)-2-oxopropyl phosphate + H2O (R03457, EC 4.2.1.19). Catalysed by imidazoleglycerol-phosphate dehydratase: C5Q97_21205.
Step 7: 3-(Imidazol-4-yl)-2-oxopropyl phosphate <=> L-Histidinol phosphate. L-Histidinol phosphate + 2-Oxoglutarate <=> 3-(Imidazol-4-yl)-2-oxopropyl phosphate + L-Glutamate (R03243, EC 2.6.1.9). Catalysed by histidinol-phosphate aminotransferase: C5Q97_14045.
Step 8: L-Histidinol phosphate => L-Histidinol. L-Histidinol phosphate + H2O <=> L-Histidinol + Orthophosphate (R03013, EC 3.1.3.15). Catalysed by histidinol-phosphatase (PHP family): C5Q97_02380.
Step 9: L-Histidinol => L-Histidinal. L-Histidinol + NAD+ <=> L-Histidinal + NADH + H+ (R03012, EC 1.1.1.23). Catalysed by histidinol dehydrogenase: hisD (C5Q97_11430).
Step 10: L-Histidinal => L-Histidine. L-Histidinal + H2O + NAD+ <=> L-Histidine + NADH + H+ (R01163, EC 1.1.1.23). Catalysed by histidinol dehydrogenase: hisD.

## Further reactions
Imidazole-4-acetaldehyde => Imidazole-4-acetate. Imidazole-4-acetaldehyde + NAD+ + H2O <=> Imidazole-4-acetate + NADH + H+ (R04065, EC 1.2.1.3). Catalysed by aldehyde dehydrogenase (NAD+): C5Q97_16295.
L-Histidine => Histamine. L-Histidine <=> Histamine + CO2 (R01167, EC 4.1.1.22). Catalysed by histidine decarboxylase: C5Q97_19650.

## Modules complete in this genome
Histidine biosynthesis, PRPP => histidine (M00026)
